Pathway: Viral life cycle - HIV-1 - Streptomyces globosus
KEGG pathway sgz03250
Organism: Streptomyces globosus (Prokaryotes > Bacteria > Actinomycetota > Streptomyces)
Projected from a reference pathway through KEGG orthologs, so not all of it need apply to this organism.
Class: Genetic Information Processing > Information processing in viruses

Genes:
- C0216_00095: peptidylprolyl isomerase [K03767; EC 5.2.1.8]
